Eif4g1
Organism: Rattus norvegicus (translated from human by orthology)
Evidence: text mining, prediction, high-throughput screens or automatic expansion of pathway diagrams; not curated as such by hand
Identifier: D3ZU13

Text-mined or predicted regulation:
1. Mapk8 acts on Eif4g1 [NetworKIN; PMID 17570479]
2. Prkdc acts on Eif4g1 [NetworKIN; PMID 17570479]
3. Signalling regulators without a cited paper, each acts on Eif4g1: Rps6kb1 [Reactome]
4. Hinfp induces transcription of Eif4g1 [ExTRI; PMID 14585971, 17163457, 19170105]
5. Foxo1 (Forkhead box protein O1) induces transcription of Eif4g1 [TFactS, DoRothEA confidence D; PMID 18301748]
6. Myc (Myc proto-oncogene protein) induces transcription of Eif4g1 [ExTRI; PMID 18593934]
7. Transcription factors without a cited paper, each regulates transcription of Eif4g1: A6KC47, Egr1, Fos, Foxa1, Gata2, Gata3, Hnf4a, Tfap2c [PAZAR, DoRothEA confidence D]; Ets1 [RegNetwork, TRED, DoRothEA confidence D]; Rara, Smad5 [ReMap, DoRothEA confidence D]; Usf2 [ENCODE-proximal]
8. Phosphorylation at Ser1147 by Rps6kb1 [Reactome]
9. Phosphorylation at Ser1187 by Rps6kb1 [Reactome]
10. Phosphorylation at Ser1229 by Mapk8 [KEA; PMID 17570479]